Pathway: Quorum sensing - Metamycoplasma phocicerebrale
KEGG pathway mphc02024
Organism: Metamycoplasma phocicerebrale (Prokaryotes > Bacteria > Mycoplasmatota > Metamycoplasma)
The steps and any description are KEGG's general ones. This genome's genes are matched to them by orthology.
Class: Cellular Processes > Cellular community - prokaryotes

Genes:
* DMC14_000405: ABC transporter permease subunit [K15581]
* DMC14_002050: ABC transporter permease [K15581]
* DMC14_000410: peptide ABC transporter permease [K15582]
* DMC14_002045: ABC transporter permease [K15582]
* DMC14_002040: ABC transporter ATP-binding protein [K15583]
* DMC14_002035: ATP-binding cassette domain-containing protein [K10823]
* yidC (DMC14_001075): membrane protein insertase YidC [K03217]
* DMC14_001740: peptide transporter [K12257]
* secE (DMC14_000175): preprotein translocase subunit SecE [K03073]
* secG (DMC14_001755): preprotein translocase subunit SecG [K03075]
* secY (DMC14_002145): preprotein translocase subunit SecY [K03076]
* secA (DMC14_001295): preprotein translocase subunit SecA [K03070; EC 7.4.2.8]
* ftsY (DMC14_000425): signal recognition particle-docking protein FtsY [K03110]
* ffh (DMC14_001895): signal recognition particle protein [K03106; EC 3.6.5.4]
